Focal adhesion - Mastomys coucha (southern multimammate mouse)
KEGG pathway mcoc04510
Organism: Mastomys coucha (southern multimammate mouse) (Eukaryotes > Animals > Mammals > Rodents)
Projected from a reference pathway through KEGG orthologs, so not all of it need apply to this organism.
Class: Cellular Processes > Cellular community - eukaryotes

Cell-matrix adhesions play essential roles in important biological processes including cell motility, cell proliferation, cell differentiation, regulation of gene expression and cell survival. At the cell-extracellular matrix contact points, specialized structures are formed and termed focal adhesions, where bundles of actin filaments are anchored to transmembrane receptors of the integrin family through a multi-molecular complex of junctional plaque proteins. Some of the constituents of focal adhesions participate in the structural link between membrane receptors and the actin cytoskeleton, while others are signalling molecules, including different protein kinases and phosphatases, their substrates, and various adapter proteins. Integrin signaling is dependent upon the non-receptor tyrosine kinase activities of the FAK and src proteins as well as the adaptor protein functions of FAK, src and Shc to initiate downstream signaling events. These signalling events culminate in reorganization of the actin cytoskeleton; a prerequisite for changes in cell shape and motility, and gene expression. Similar morphological alterations and modulation of gene expression are initiated by the binding of growth factors to their respective receptors, emphasizing the considerable crosstalk between adhesion- and growth factor-mediated signalling.

## Interactions and regulation (reference wiring, genes placed by orthology)
Key: -> activation, -| inhibition, => induced expression, =| repressed expression, --- binding, -+- dissociation, ..> indirect effect, -/- lost interaction, ... state change.
Vwf group (Vwf, Thbs1, Comp, Thbs2, Thbs4, Thbs3, Lamc1, Lamb1, Lama1, Lama2, Fn1, Col1a1, Col1a2, Col2a1, Col4a2, Col4a1, Col4a4, Col4a3, Col4a6, Col4a5, Col6a5, Col6a6, Col6a2, Col6a1, Col6a3, Col9a1, Col9a3, Col9a2, Lama3, Lama5, Lama4, Lamb2, Lamb3, Lamc2, Lamc3, Chad, Reln, Spp1, Vtn, Tnn, Tnxb, Tnc, Tnr, Ibsp, 116073354 [COL6A]) -> the complex of Itgb1 group (Itgb1, Itgb3, Itgb4, Itgb5, Itgb6, Itgb7, Itgb8) + Itga2b group (Itga2b, Itga1, Itga2, Itga3, Itga4, Itga5, Itga6, Itgav, Itga7, Itga8, Itga9, Itga10, Itga11)
Flna/Flnb --- the complex of Itgb1 group + Itga2b group
Zyx --- Actn1/Actn4; Actb/Actg1/116099290 [ACTB_G1]
Actn1/Actn4 --- the complex of Itgb1 group + Itga2b group
Vasp --- the complex of Itgb1 group + Itga2b group; Actb/Actg1/116099290 [ACTB_G1]
Emp2 --- Itgb1 group
Itgb1 group --- Cav1/Cav2/Cav3; Prkca/Prkcb/Prkcg
Itgb1 group -> Src; Ptk2
Cav1/Cav2/Cav3 -> Fyn
Fyn -> Shc1 group (Shc1, Shc2, Shc3, Shc4) (phosphorylation)
Shc1 group -> Grb2
Grb2 -> Sos1/Sos2
Prkca/Prkcb/Prkcg -> Ptk2 (phosphorylation)
Ptk2 -> Pik3cb group (Pik3cb, Pik3ca, Pik3cd, Pik3r2, Pik3r1, Pik3r3); Grb2
Ptk2 phosphorylates Src, Rasgrf1 and Bcar1
Ptk2 -> Shc1 group; Pxn (phosphorylation)
Ptk2 ..> Capn2
Rasgrf1 -> Rhoa/116076329 [RHOA]
Rhoa/116076329 [RHOA] -> Diaph1; Rock1/Rock2; Pip5k1c/Pip5k1a/Pip5k1b
Rock1/Rock2 phosphorylates Myl2 group (Myl2, Myl7, Myl9, Myl10, Myl12b, Myl11, 116088890 [MYL12])
Rock1/Rock2 -| Ppp1cb group (Ppp1cb, Ppp1ca, Ppp1cc, Ppp1r12a, Ppp1r12b, Ppp1r12c) (phosphorylation)
Myl2 group -> Actb/Actg1/116099290 [ACTB_G1]
Ppp1cb group -| Myl2 group (dephosphorylation)
Diaph1 ..> Actb/Actg1/116099290 [ACTB_G1]
Pip5k1c/Pip5k1a/Pip5k1b is linked to Vcl and Actb/Actg1/116099290 [ACTB_G1] via 1-Phosphatidyl-D-myo-inositol 4,5-bisphosphate
Vcl --- Actn1/Actn4; Tln2/Tln1; Actb/Actg1/116099290 [ACTB_G1]
Tln2/Tln1 --- the complex of Itgb1 group + Itga2b group
Pxn --- the complex of Itgb1 group + Itga2b group; Vcl; Parvb/Parvg/Parva
Pxn ..> Actb/Actg1/116099290 [ACTB_G1]
Parvb/Parvg/Parva --- the complex of Itgb1 group + Itga2b group; Ilk; Actb/Actg1/116099290 [ACTB_G1]
Ilk --- Pxn
Ilk phosphorylates Akt1/Akt2/Akt3
Akt1/Akt2/Akt3 -| Gsk3b (phosphorylation)
Gsk3b -| Ctnnb1 (phosphorylation)
Ctnnb1 => Ccnd1/Ccnd2/Ccnd3
Src phosphorylates Arhgap35/Arhgap5
Arhgap35/Arhgap5 -| Rhoa/116076329 [RHOA]
Capn2 -| Tln2/Tln1
Pik3cb group is linked to Ilk, Pdpk1, Akt1/Akt2/Akt3 and Vav1/Vav2/Vav3 via Phosphatidylinositol-3,4,5-trisphosphate
Pdpk1 phosphorylates Akt1/Akt2/Akt3
Vav1/Vav2/Vav3 -> Rac1/Rac2/Rac3
Rac1/Rac2/Rac3 -> Pak1 group (Pak1, Pak2, Pak3, Pak4, Pak5, Pak6)
Rac1/Rac2/Rac3 ..> Mapk10/Mapk9/Mapk8 (phosphorylation)
Rac1/Rac2/Rac3 -> Actb/Actg1/116099290 [ACTB_G1] (indirect effect)
Pak1 group phosphorylates Raf1 and Map2k1
Pak1 group -| Mylk3 group (Mylk3, Mylk4, Mylk, Mylk2) (phosphorylation)
Mylk3 group -> Myl2 group (phosphorylation)
Raf1 phosphorylates Map2k1
Raf1 -| Bad (phosphorylation)
Map2k1 phosphorylates Mapk6/Mapk1/Mapk3
Map2k1 -| Bad (phosphorylation)
Mapk6/Mapk1/Mapk3 phosphorylates Elk1 and Bcl2
Elk1 => Ccnd1/Ccnd2/Ccnd3; Xiap/116072766 [BIRC2_3]/116072810 [BIRC2_3]
Mapk10/Mapk9/Mapk8 phosphorylates Jun
Jun => Ccnd1/Ccnd2/Ccnd3
Bcar1 -> Crk/Crkl
Crk/Crkl -> Dock1; Rapgef1; Pxn
Rapgef1 -> Rap1a/Rap1b/116092927 [RAP1A]
Rap1a/Rap1b/116092927 [RAP1A] -> Mapk10/Mapk9/Mapk8; Braf
Braf phosphorylates Map2k1
Dock1 -> Rac1/Rac2/Rac3
Pten -| Ptk2 (dephosphorylation)
Pten -| Phosphatidylinositol-3,4,5-trisphosphate (dephosphorylation)
Phosphatidylinositol-3,4,5-trisphosphate -> Ilk; Pdpk1; Akt1/Akt2/Akt3
Cdc42 -> Pak1 group
Cdc42 -> Actb/Actg1/116099290 [ACTB_G1]; Rac1/Rac2/Rac3 (indirect effect)
Egf group (Egf, Pdgfa, Pdgfb, Vegfb, Pgf, Vegfc, Vegfd, Pdgfd, Pdgfc, Igf1, Hgf, 116074720 [VEGFA]) -> Egfr group (Egfr, Pdgfra, Erbb2, Igf1r, Pdgfrb, Flt1, Flt4, Kdr, Met)
Egfr group -> Shc1 group; Ptk2; Pik3cb group
Emp1 --- Egfr group

## Genes
Mapk10 (116067982): mitogen-activated protein kinase 10 isoform X1 [K04440; EC 2.7.11.24]
Capn2 (116068107): calpain-2 catalytic subunit [K03853; EC 3.4.22.53]
Pxn (116068255): paxillin isoform X1 [K05760]
Pdgfa (116068639): platelet-derived growth factor subunit A isoform X1 [K04359]
Actb (116068700): actin, cytoplasmic 1 [K05692]
Rac1 (116068714): ras-related C3 botulinum toxin substrate 1 [K04392]
Flt1 (116068780): vascular endothelial growth factor receptor 1 isoform X1 [K05096; EC 2.7.10.1]
Col4a2 (116068903): collagen alpha-2(IV) chain [K06237]
Col4a1 (116068904): collagen alpha-1(IV) chain [K06237]
Myl7 (116069083): myosin regulatory light chain 2, atrial isoform [K12754]
Lamb3 (116069150): laminin subunit beta-3 [K06244]
Vegfc (116069284): vascular endothelial growth factor C [K05449]
Comp (116069462): cartilage oligomeric matrix protein isoform X1 [K04659]
Pik3r2 (116069491): phosphatidylinositol 3-kinase regulatory subunit beta [K02649]
Mylk3 (116069762): myosin light chain kinase 3 isoform X1 [K00907; EC 2.7.11.18]
Bcar1 (116070207): breast cancer anti-estrogen resistance protein 1 isoform X1 [K05726]
Itgb1 (116070458): integrin beta-1 [K05719]
Ibsp (116070752): bone sialoprotein 2 [K06253]
Spp1 (116070754): osteopontin [K06250]
Tnn (116070755): tenascin-N isoform X1 [K06252]
Myl2 (116070897): myosin regulatory light chain 2, ventricular/cardiac muscle isoform isoform X1 [K10351]
Myl10 (116070956): myosin regulatory light chain 10 isoform X1 [K12756]
Pdgfra (116071260): platelet-derived growth factor receptor alpha isoform X1 [K04363; EC 2.7.10.1]
Kdr (116071284): vascular endothelial growth factor receptor 2 [K05098; EC 2.7.10.1]
Egfr (116071392): epidermal growth factor receptor [K04361; EC 2.7.10.1]
Lamb2 (116072107): laminin subunit beta-2 [K06243]
Col6a5 (116072199): collagen alpha-5(VI) chain [K06238]
Pdgfd (116072446): platelet-derived growth factor D isoform X1 [K05450]
Tln2 (116072449): talin-2 isoform X1 [K06271]
Rasgrf1 (116072459): ras-specific guanine nucleotide-releasing factor 1 [K04349]
Flnb (116072674): filamin-B isoform X1 [K27392]
116072766: baculoviral IAP repeat-containing protein 3 isoform X1 [K16060]
116072810: baculoviral IAP repeat-containing protein 2 isoform X1 [K16060]
Itga11 (116073011): integrin alpha-11 isoform X1 [K06587]
116073354: collagen alpha-4(VI) chain [K06238]
Ptk2 (116073569): focal adhesion kinase 1 isoform X1 [K05725; EC 2.7.10.2]
Mapk6 (116073648): mitogen-activated protein kinase 6 [K04371; EC 2.7.11.24]
Ctnnb1 (116073724): catenin beta-1 [K02105]
Map2k1 (116073764): dual specificity mitogen-activated protein kinase kinase 1 [K04368; EC 2.7.12.2]
Itga9 (116073780): integrin alpha-9 isoform X1 [K06585]
Col6a6 (116073903): collagen alpha-6(VI) chain [K06238]
Pik3cb (116073929): phosphatidylinositol 4,5-bisphosphate 3-kinase catalytic subunit beta isoform isoform X1 [K00922; EC 2.7.1.153]
Rhoa (116073981): transforming protein RhoA [K04513]
Elk1 (116073994): ETS domain-containing protein Elk-1 [K04375]
Col6a2 (116074557): collagen alpha-2(VI) chain isoform X1 [K06238]
Fyn (116074574): tyrosine-protein kinase Fyn [K05703; EC 2.7.10.2]
Vav1 (116074581): proto-oncogene vav isoform X1 [K05730]
Tnxb (116074684): tenascin-X isoform X1 [K06252]
116074720: vascular endothelial growth factor A [K05448]
Col6a1 (116074943): collagen alpha-1(VI) chain [K06238]
Ccnd3 (116075067): G1/S-specific cyclin-D3 [K10152]
Lama4 (116075456): laminin subunit alpha-4 [K06241]
Rac2 (116075508): ras-related C3 botulinum toxin substrate 2 isoform X1 [K07860]
Rap1b (116075736): ras-related protein Rap-1b [K07836]
Pip5k1c (116075862): phosphatidylinositol 4-phosphate 5-kinase type-1 gamma isoform X1 [K00889; EC 2.7.1.68]
Itga7 (116075887): integrin alpha-7 isoform X1 [K06583]
Pdgfb (116076069): platelet-derived growth factor subunit B isoform X1 [K17386]
Ppp1r12a (116076104): protein phosphatase 1 regulatory subunit 12A isoform X1 [K06270]
Shc2 (116076241): SHC-transforming protein 2 isoform X1 [K17447]
116076329: LOW QUALITY PROTEIN: transforming protein RhoA-like [K04513]
Igf1 (116076407): insulin-like growth factor I isoform X1 [K05459]
Grb2 (116076719): growth factor receptor-bound protein 2 [K04364]
Mapk9 (116076765): mitogen-activated protein kinase 9 isoform X1 [K04440; EC 2.7.11.24]
Prkca (116076783): protein kinase C alpha type isoform X1 [K02677; EC 2.7.11.13]
Itgb3 (116076922): integrin beta-3 [K06493]
Parvb (116077071): beta-parvin isoform X1 [K06275]
Parvg (116077076): gamma-parvin isoform X1 [K06275]
Vtn (116077245): vitronectin [K06251]
Itgb4 (116077406): integrin beta-4 isoform X1 [K06525]
Erbb2 (116077605): receptor tyrosine-protein kinase erbB-2 isoform X1 [K05083; EC 2.7.10.1]
Chad (116077683): chondroadherin [K06248]
Thbs2 (116077949): thrombospondin-2 [K04659]
Rac3 (116077969): ras-related C3 botulinum toxin substrate 3 isoform X1 [K07861]
Pdpk1 (116078189): 3-phosphoinositide-dependent protein kinase 1 isoform X1 [K06276; EC 2.7.11.1]
Itga2b (116078214): integrin alpha-IIb [K06476]
Col1a1 (116078726): collagen alpha-1(I) chain [K06236]
Actg1 (116078777): actin, cytoplasmic 2 [K05692]
Crk (116078814): adapter molecule crk isoform X1 [K04438]
Col2a1 (116078858): collagen alpha-1(II) chain isoform X1 [K19719]
Flt4 (116078943): vascular endothelial growth factor receptor 3 isoform X1 [K05097; EC 2.7.10.1]
Itga3 (116078986): integrin alpha-3 isoform X1 [K06482]
Xiap (116079101): E3 ubiquitin-protein ligase XIAP [K04725; EC 2.3.2.27]
Ppp1cb (116079614): serine/threonine-protein phosphatase PP1-beta catalytic subunit isoform X1 [K06269; EC 3.1.3.16]
Akt1 (116079779): RAC-alpha serine/threonine-protein kinase [K04456; EC 2.7.11.1]
Pgf (116079820): placenta growth factor [K16859]
Itgb7 (116080371): integrin beta-7 isoform X1 [K06590]
Rock2 (116080601): rho-associated protein kinase 2 isoform X1 [K17388; EC 2.7.11.39]
Lamb1 (116080788): laminin subunit beta-1 isoform X1 [K05636]
Sos1 (116080813): son of sevenless homolog 1 [K03099]
Itga5 (116080860): integrin alpha-5 [K06484]
Arhgap5 (116080864): rho GTPase-activating protein 5 isoform X1 [K13709]
Sos2 (116080934): son of sevenless homolog 2 isoform X1 [K03099]
Itgb8 (116080974): integrin beta-8 [K06591]
Actn1 (116081192): alpha-actinin-1 isoform X1 [K05699]
Shc3 (116081462): SHC-transforming protein 3 [K17448]
Mylk4 (116081489): myosin light chain kinase family member 4 isoform X1 [K00907; EC 2.7.11.18]
Itga2 (116083244): integrin alpha-2 [K06481]
Thbs4 (116083530): thrombospondin-4 [K04659]
Pik3r1 (116083721): phosphatidylinositol 3-kinase regulatory subunit alpha isoform X1 [K02649]
Itga1 (116083732): integrin alpha-1 isoform X1 [K06480]
Emp2 (116085003): epithelial membrane protein 2 [K26256]
Vcl (116085275): vinculin isoform X1 [K05700]
Mapk8 (116085336): mitogen-activated protein kinase 8 isoform X1 [K04440; EC 2.7.11.24]
Mapk1 (116085641): mitogen-activated protein kinase 1 [K04371; EC 2.7.11.24]
Crkl (116085656): crk-like protein [K04438]
Pak2 (116085808): serine/threonine-protein kinase PAK 2 [K04410; EC 2.7.11.1]
Itgb5 (116085844): integrin beta-5 isoform X1 [K06588]
Mylk (116085852): myosin light chain kinase, smooth muscle isoform X1 [K00907; EC 2.7.11.18]
Gsk3b (116085894): glycogen synthase kinase-3 beta isoform X1 [K03083; EC 2.7.11.26]
Flna (116086142): filamin-A isoform X1 [K04437]
Rock1 (116086826): rho-associated protein kinase 1 isoform X1 [K04514; EC 2.7.11.39]
Lama3 (116086852): laminin subunit alpha-3 isoform X1 [K06240]
Diaph1 (116087062): protein diaphanous homolog 1 isoform X1 [K05740]
Pdgfrb (116087226): platelet-derived growth factor receptor beta isoform X1 [K05089; EC 2.7.10.1]
Fn1 (116088545): fibronectin isoform X1 [K05717]
Col4a4 (116088649): collagen alpha-4(IV) chain isoform X1 [K06237]
Col4a3 (116088650): collagen alpha-3(IV) chain isoform X1 [K06237]
Col6a3 (116088753): LOW QUALITY PROTEIN: collagen alpha-3(VI) chain [K06238]
Lama1 (116088869): laminin subunit alpha-1 [K05637]
Myl12b (116088889): myosin regulatory light chain 12B [K12757]
116088890: myosin regulatory light chain RLC-A [K12757]
Col4a6 (116089039): collagen alpha-6(IV) chain isoform X1 [K06237]
Col9a1 (116089097): collagen alpha-1(IX) chain isoform X1 [K08131]
Pak3 (116089228): serine/threonine-protein kinase PAK 3 isoform X1 [K05733; EC 2.7.11.1]
Itga8 (116089710): integrin alpha-8 [K06584]
Vav2 (116089883): guanine nucleotide exchange factor VAV2 isoform X1 [K05730]
Rapgef1 (116089919): rap guanine nucleotide exchange factor 1 isoform X1 [K06277]
Lamc3 (116089980): laminin subunit gamma-3 [K06247]
Itgb6 (116090215): integrin beta-6 isoform X1 [K06589]
Itga6 (116090300): integrin alpha-6 isoform X1 [K06485]
Itga4 (116090371): integrin alpha-4 [K06483]
Itgav (116090387): integrin alpha-V isoform X1 [K06487]
Vegfd (116090438): vascular endothelial growth factor D isoform X1 [K05449]
Thbs1 (116090684): thrombospondin-1 isoform X1 [K16857]
Pak6 (116090694): serine/threonine-protein kinase PAK 6 [K05735; EC 2.7.11.1]
Shc4 (116090849): SHC-transforming protein 4 [K17449]
Pak5 (116091004): serine/threonine-protein kinase PAK 5 [K05736; EC 2.7.11.1]
Mylk2 (116091182): myosin light chain kinase 2, skeletal/cardiac muscle [K00907; EC 2.7.11.18]
Myl9 (116091273): myosin regulatory light polypeptide 9 [K12755]
Src (116091289): proto-oncogene tyrosine-protein kinase Src isoform X1 [K05704; EC 2.7.10.2]
Lama5 (116091524): laminin subunit alpha-5 [K06240]
Col9a3 (116091849): collagen alpha-3(IX) chain [K08131]
116092927: Ras-related protein Rap-1A [K04353]
Pdgfc (116093026): platelet-derived growth factor C [K05450]
Thbs3 (116093161): thrombospondin-3 [K04659]
Shc1 (116093178): SHC-transforming protein 1 isoform X1 [K06279]
Pip5k1a (116093387): phosphatidylinositol 4-phosphate 5-kinase type-1 alpha isoform X1 [K00889; EC 2.7.1.68]
Itga10 (116093463): integrin alpha-10 isoform X1 [K06586]
Rap1a (116093571): ras-related protein Rap-1A isoform X1 [K04353]
Vav3 (116093653): guanine nucleotide exchange factor VAV3 isoform X1 [K05730]
Egf (116093773): pro-epidermal growth factor [K04357]
Pik3ca (116095058): phosphatidylinositol 4,5-bisphosphate 3-kinase catalytic subunit alpha isoform isoform X1 [K00922; EC 2.7.1.153]
Tln1 (116095900): talin-1 [K06271]
Tnc (116096134): tenascin isoform X1 [K06252]
Col4a5 (116096167): collagen alpha-5(IV) chain [K06237]
Jun (116096245): transcription factor AP-1 [K04448]
Pik3r3 (116096465): phosphatidylinositol 3-kinase regulatory subunit gamma isoform X1 [K02649]
Col9a2 (116096559): collagen alpha-2(IX) chain isoform X1 [K08131]
Cdc42 (116096877): cell division control protein 42 homolog isoform X1 [K04393]
Pik3cd (116097037): phosphatidylinositol 4,5-bisphosphate 3-kinase catalytic subunit delta isoform isoform X1 [K00922; EC 2.7.1.153]
Bcl2 (116097315): apoptosis regulator Bcl-2 [K02161]
Hgf (116097489): hepatocyte growth factor isoform X1 [K05460]
Reln (116097519): reelin isoform X1 [K06249; EC 3.4.21.-]
Lama2 (116097932): laminin subunit alpha-2 [K05637]
Cav3 (116098287): caveolin-3 [K12959]
Zyx (116098520): zyxin [K06273]
Col1a2 (116098542): collagen alpha-2(I) chain [K06236]
Cav2 (116098598): caveolin-2 isoform X1 [K12958]
Cav1 (116098599): caveolin-1 isoform X1 [K06278]
Met (116098601): hepatocyte growth factor receptor isoform X1 [K05099; EC 2.7.10.1]
Braf (116098774): serine/threonine-protein kinase B-raf isoform X1 [K04365; EC 2.7.11.1]
116099290: actin-85C-like [K05692]
Raf1 (116099433): RAF proto-oncogene serine/threonine-protein kinase isoform X1 [K04366; EC 2.7.11.1]
Ppp1r12b (116099596): protein phosphatase 1 regulatory subunit 12B isoform X1 [K12329]
Vwf (116099616): von Willebrand factor isoform X1 [K03900]
Ccnd2 (116099629): G1/S-specific cyclin-D2 [K10151]
Emp1 (116099709): epithelial membrane protein 1 [K26255]
Lamc2 (116101229): laminin subunit gamma-2 [K06246]
Lamc1 (116101239): laminin subunit gamma-1 [K05635]
Prkcg (116101512): protein kinase C gamma type isoform X1 [K19663; EC 2.7.11.13]
Ppp1r12c (116101543): protein phosphatase 1 regulatory subunit 12C isoform X1 [K17457]
Arhgap35 (116101687): rho GTPase-activating protein 35 [K05732]
Vasp (116101743): vasodilator-stimulated phosphoprotein isoform X1 [K06274]
Akt2 (116101889): RAC-beta serine/threonine-protein kinase [K04456; EC 2.7.11.1]
Pak4 (116101918): serine/threonine-protein kinase PAK 4 isoform X1 [K05734; EC 2.7.11.1]
Actn4 (116101932): alpha-actinin-4 isoform X1 [K05699]
Tnr (116102168): tenascin-R isoform X1 [K06252]
Igf1r (116102373): insulin-like growth factor 1 receptor isoform X1 [K05087; EC 2.7.10.1]
Pak1 (116102599): serine/threonine-protein kinase PAK 1 [K04409; EC 2.7.11.1]
Ilk (116102736): integrin-linked protein kinase [K06272; EC 2.7.11.1]
Parva (116102812): alpha-parvin isoform X1 [K06275]
Prkcb (116102917): protein kinase C beta type isoform X1 [K19662; EC 2.7.11.13]
Mapk3 (116102969): mitogen-activated protein kinase 3 [K04371; EC 2.7.11.24]
Myl11 (116103001): myosin regulatory light chain 2, skeletal muscle isoform [K12758]
Dock1 (116103130): dedicator of cytokinesis protein 1 isoform X1 [K13708]
Ccnd1 (116103285): G1/S-specific cyclin-D1 isoform X1 [K04503]
Ppp1ca (116103326): serine/threonine-protein phosphatase PP1-alpha catalytic subunit [K06269; EC 3.1.3.16]
Bad (116103467): bcl2-associated agonist of cell death isoform X1 [K02158]
Vegfb (116103472): vascular endothelial growth factor B isoform X1 [K16858]
Pip5k1b (116103677): phosphatidylinositol 4-phosphate 5-kinase type-1 beta [K00889; EC 2.7.1.68]
Pten (116103746): phosphatidylinositol 3,4,5-trisphosphate 3-phosphatase and dual-specificity protein phosphatase PTEN [K01110; EC 3.1.3.16, 3.1.3.48, 3.1.3.67]
Akt3 (116104026): RAC-gamma serine/threonine-protein kinase isoform X1 [K04456; EC 2.7.11.1]
Ppp1cc (116104637): serine/threonine-protein phosphatase PP1-gamma catalytic subunit [K06269; EC 3.1.3.16]

## Compounds on the reference map, across all species
1-Phosphatidyl-D-myo-inositol 4,5-bisphosphate; Phosphatidylinositol-3,4,5-trisphosphate

## Related pathways
MAPK signaling pathway; Cytokine-cytokine receptor interaction; Phosphatidylinositol signaling system; Cell cycle; PI3K-Akt signaling pathway; Wnt signaling pathway; ECM-receptor interaction; Regulation of actin cytoskeleton
